Amino acid metabolism > degradation > branched-chain amino acid > branched-chain alpha-keto acid dehydrogenase complex > E1 2-oxoisovalerate dehydrogenase subcomplex
Fragaria vesca, MapMan bin assignment (PLAZA 5.0)

Identifier: 4.2.7.2.1
Parent bin: Amino acid metabolism > degradation > branched-chain amino acid > branched-chain alpha-keto acid dehydrogenase complex
Child terms with annotated genes: Amino acid metabolism > degradation > branched-chain amino acid > branched-chain alpha-keto acid dehydrogenase complex > E1 2-oxoisovalerate dehydrogenase subcomplex > subunit beta (1)

Amino acid metabolism > degradation > branched-chain amino acid > branched-chain alpha-keto acid dehydrogenase complex > E1 2-oxoisovalerate dehydrogenase subcomplex > subunit beta (1):
FvH4_3g45860
